Sialylation
Organism: Mus musculus. WikiPathways WP5151.
This pathway was inferred from Homo sapiens pathway WP5151.gpml (WP5151_r137685) with a 100.0% conversion rate.
Classified as: regulatory pathway; protein modification pathway

This pathway describes the biosynthesis, activation and transfer of the sialic acid Neu5Ac to glycoproteins. Sialic acids are acidic sugar molecules that commonly occur as the terminal sugar as part of glycoproteins and glycolipids on the surface of cells. Sialylated conjugates play important roles in many processes, including cell recognition and signaling, neuronal development, cancer metastasis and bacterial or viral infection. The two most commonly mammalian sialic acids are N-acetylneuraminic acid (Neu5Ac) and N-glycolylneuraminic acid (Neu5Gc). 
This pathway was modeled based on Figure 1 from Zhou et al.

Interactions (the order is not curated; it follows the arrows of the diagram):
1. Glucose -> UDP-N-acetyl-alpha-D-glucosamine (dashed line)
2. UDP-N-acetyl-alpha-D-glucosamine => N-acetyl-D-mannosamine (catalysed by Gne)
3. N-acetyl-D-mannosamine => Aldehydo-N-acetyl-D-mannosamine 6-phosphate (catalysed by Gne)
4. Aldehydo-N-acetyl-D-mannosamine 6-phosphate => N-acetylneuraminic acid 9-phosphate (catalysed by Nans)
5. N-acetylneuraminic acid 9-phosphate => N-acetylneuraminic acid (catalysed by Nans)
6. N-acetylneuraminic acid => CMP-N-acetyl-beta-neuraminic acid [nucleus] (catalysed by Cmas [nucleus])
7. CMP-N-acetyl-beta-neuraminic acid [nucleus] => CMP-N-acetyl-beta-neuraminic acid [golgi apparatus] (catalysed by Slc35a1 [golgi apparatus])
8. CMP-N-acetyl-beta-neuraminic acid [golgi apparatus] => vesicle (catalysed by Sialyltransferase; with Glycoconjugate [golgi apparatus])

Genes and proteins (4): Gne, Nans, Cmas, Slc35a1

Metabolites: CMP-N-acetyl-beta-neuraminic acid, UDP-N-acetyl-alpha-D-glucosamine, Aldehydo-N-acetyl-D-mannosamine 6-phosphate, N-acetyl-D-mannosamine, N-acetylneuraminic acid 9-phosphate, N-acetylneuraminic acid, Glucose

Diagram labels: Nucleus; Golgi; Sialylated glycoprotein
References:
- Zhou X et al. (2020) Biological Functions and Analytical Strategies of Sialic Acids in Tumor. Cells. PMID 31979120